Pathway: Aminoacyl-tRNA biosynthesis - Thermoanaerobacterium sp. RBIITD
KEGG pathway thed00970
Organism: Thermoanaerobacterium sp. RBIITD (Prokaryotes > Bacteria > Clostridia > Thermoanaerobacterium)
The steps and any description are KEGG's general ones. This genome's genes are matched to them by orthology.
Only part of this genome's gene assignments is listed here.
Class: Genetic Information Processing > Translation

Reactions
- L-Asparagine => L-Asparaginyl-tRNA(Asn). ATP + L-Asparagine + tRNA(Asn) <=> AMP + Diphosphate + L-Asparaginyl-tRNA(Asn) (R03648, EC 6.1.1.22). Catalysed by asparaginyl-tRNA synthetase: SAMN05660242_3269.
- L-Methionine => L-Methionyl-tRNA. ATP + L-Methionine + tRNA(Met) <=> AMP + Diphosphate + L-Methionyl-tRNA (R03659, EC 6.1.1.10). Catalysed by methionyl-tRNA synthetase: SAMN05660242_1478.

Other genes on the map
- SAMN05660242_3109: tRNA-Trp [K14235]
